AGORA2 Herbaspirillum huttiense 1147: Cell wall biosynthesis
Organism: Herbaspirillum huttiense 1147
25 reactions and 23 genes.
Reactions are grouped by the subsystem they have in other AGORA2 strains.

- Ethanolamine => Acetaldehyde + Ammonium in the cytoplasm. Ethanolamine ammonia-lyase (EC 4.3.1.7), encoded by Herbaspirillum_huttiense_1147__.RAST.CDS.353 or Herbaspirillum_huttiense_1147__.RAST.CDS.354.
- Acetyl-CoA + D-Glucosamine 1-phosphate => N-Acetyl-D-glucosamine 1-phosphate + CoA + H+ in the cytoplasm. glucosamine-1-phosphate N-acetyltransferase (EC 2.3.1.157), encoded by (Herbaspirillum_huttiense_1147__.RAST.CDS.1916 or Herbaspirillum_huttiense_1147__.RAST.CDS.2892) and (Herbaspirillum_huttiense_1147__.RAST.CDS.2892 or Herbaspirillum_huttiense_1147__.RAST.CDS.1916).
- ATP + Ammonium + Undecaprenyl-diphospho-N-acetylmuramoyl-(N-acetylglucosamine)-L-alanyl-D-glutamyl-L-lysyl-D-alanyl-D-alanine => ADP + H+ + phosphate + Undecaprenyl-diphospho-N-acetylmuramoyl-(N-acetylglucosamine)-L-alanyl-D-glutaminyl-L-lysyl-D-alanyl-D-alanine in the cytoplasm. glutamine synthetase (uaaAgld) (EC 6.3.1.2), encoded by Herbaspirillum_huttiense_1147__.RAST.CDS.1650.
- Glycerol 3-phosphate + fa6coa,Iso-C16:0 CoA Isohexadecanoyl-CoA <=> 1-hexadecanoyl-sn-glycerol 3-phosphate + CoA in the cytoplasm. Hexadecanoyl(palmitoyl)-glycerol-3-phosphate O-acyltransferase, encoded by Herbaspirillum_huttiense_1147__.RAST.CDS.1069 and Herbaspirillum_huttiense_1147__.RAST.CDS.4872.
- D-Glucosamine 1-phosphate <=> D-Glucosamine 6-phosphate in the cytoplasm. phosphoglucosamine mutase (EC 5.4.2.10), encoded by Herbaspirillum_huttiense_1147__.RAST.CDS.3915.
- Glycerol 3-phosphate + Stearoyl-CoA (n-C18:0CoA) => 1-octadecanoyl-sn-glycerol 3-phosphate + CoA in the cytoplasm. Stearoyl-glycerol-3-phosphate O-acyltransferase, encoded by Herbaspirillum_huttiense_1147__.RAST.CDS.4872 and Herbaspirillum_huttiense_1147__.RAST.CDS.1069.
- Glycerol 3-phosphate + Tetradecanoyl-CoA (n-C14:0CoA) <=> 1-tetradecanoyl-sn-glycerol 3-phosphate + CoA in the cytoplasm. Tetradecanoyl-CoA(myristoyl)-glycerol-3-phosphate O-acyltransferase, encoded by Herbaspirillum_huttiense_1147__.RAST.CDS.4872 and Herbaspirillum_huttiense_1147__.RAST.CDS.1069.
- dTDP-4-dehydro-6-deoxy-alpha-D-glucose(2-) => dTDP-4-dehydro-6-deoxy-L-mannose(2-) in the cytoplasm. DTDP-4-Dehydrorhamnose 3, 5-Epimerase (EC 5.1.3.13), encoded by Herbaspirillum_huttiense_1147__.RAST.CDS.2856 or Herbaspirillum_huttiense_1147__.RAST.CDS.2852.
- Peptidoglycan polymer (n-1 subunits) + Prenol-45n teichoic acid-alanine substituted <=> glycerol teichoic acid (n=45), linked, D-ala substituted + Undecaprenyl phosphate in the cytoplasm. Teichoic acid D-alanine substituted export, encoded by unknown gene and Herbaspirillum_huttiense_1147__.RAST.CDS.3797.
- UDP-N-acetylmuramoyl-L-alanyl-gamma-D-glutamyl-L-lysyl-D-alanyl-D-alanine + Undecaprenyl phosphate => Undecaprenyl-diphospho-N-acetylmuramoyl-L-alanyl-gamma-D-glutamyl-L-lysyl-D-alanyl-D-alanine + UMP in the cytoplasm. phospho-N-acetylmuramoyl-pentapeptide-transferase (gamma-glutamate) (EC 2.7.8.13), encoded by Herbaspirillum_huttiense_1147__.RAST.CDS.3634.
- Undecaprenyl-diphospho-N-acetylmuramoyl-L-alanyl-gamma-D-glutamyl-L-lysyl-D-alanyl-D-alanine + UDP-N-acetyl-alpha-D-glucosamine(2-) => H+ + Undecaprenyl-diphospho-N-acetylmuramoyl-(N-acetylglucosamine)-L-alanyl-gamma-D-glutamyl-L-lysyl-D-alanyl-D-alanine + UDP in the cytoplasm. UDP-N-acetylglucosamine-N-acetylmuramyl-(pentapeptide)pyrophosphoryl-undecaprenol N-acetylglucosamine transferase (EC 2.4.1.227), encoded by Herbaspirillum_huttiense_1147__.RAST.CDS.3637.
- ATP + Ammonium + Undecaprenyl-diphospho-N-acetylmuramoyl-(N-acetylglucosamine)-L-alanyl-gamma-D-glutamyl-L-lysyl-D-alanyl-D-alanine => ADP + H+ + phosphate + Undecaprenyl-diphospho-N-acetylmuramoyl-(N-acetylglucosamine)-L-alanyl-D-isoglutaminyl-L-lysyl-D-alanyl-D-alanine in the cytoplasm. glutamine synthetase (uaaGgla) (EC 6.3.1.2), encoded by Herbaspirillum_huttiense_1147__.RAST.CDS.1650.
- Undecaprenyl phosphate + UDP-N-acetylmuramoyl-L-alanyl-D-glutamyl-meso-2,6-diaminopimeloyl-D-alanyl-D-alanine => Undecaprenyl-diphospho-N-acetylmuramoyl-L-alanyl-D-glutamyl-meso-2,6-diaminopimeloyl-D-alanyl-D-alanine + UMP in the cytoplasm. phospho-N-acetylmuramoyl-pentapeptide-transferase (meso-2,6-diaminopimelate) (EC 2.7.8.13), encoded by Herbaspirillum_huttiense_1147__.RAST.CDS.3634.
- UDP-N-acetyl-alpha-D-glucosamine(2-) + Undecaprenyl-diphospho-N-acetylmuramoyl-L-alanyl-D-glutamyl-meso-2,6-diaminopimeloyl-D-alanyl-D-alanine => H+ + Undecaprenyl-diphospho-N-acetylmuramoyl-(N-acetylglucosamine)-L-ala-D-glu-meso-2,6-diaminopimeloyl-D-ala-D-ala + UDP in the cytoplasm. UDP-N-acetylglucosamine-N-acetylmuramyl-(pentapeptide)pyrophosphoryl-undecaprenol N-acetylglucosamine transferase (EC 2.4.1.227), encoded by Herbaspirillum_huttiense_1147__.RAST.CDS.3637.
- ATP + Ammonium + Undecaprenyl-diphospho-N-acetylmuramoyl-(N-acetylglucosamine)-L-ala-D-glu-meso-2,6-diaminopimeloyl-D-ala-D-ala => ADP + H+ + phosphate + Undecaprenyl-diphospho-N-acetylmuramoyl-(N-acetylglucosamine)-L-alanyl-D-glutaminyl-meso-2,6-diaminopimeloyl-D-alanyl-D-alanine in the cytoplasm. glutamine synthetase (uaagmda) (EC 6.3.1.2), encoded by Herbaspirillum_huttiense_1147__.RAST.CDS.1650.
- Peptidoglycan polymer (n-1 subunits) + H+ + Undecaprenyl-diphospho-N-acetylmuramoyl-(N-acetylglucosamine)-L-ala-D-glu-meso-2,6-diaminopimeloyl-D-ala-D-ala => Peptidoglycan polymer (n subunits) + CO2 + Undecaprenyl diphosphate in the cytoplasm. Peptidoglycan subunit synthesis, encoded by Herbaspirillum_huttiense_1147__.RAST.CDS.3911 or Herbaspirillum_huttiense_1147__.RAST.CDS.1454 or Herbaspirillum_huttiense_1147__.RAST.CDS.2674.
- H2O + Undecaprenyl diphosphate => H+ + phosphate + Undecaprenyl phosphate in the cytoplasm. undecaprenyl-diphosphatase (EC 3.6.1.27), encoded by Herbaspirillum_huttiense_1147__.RAST.CDS.4094 or Herbaspirillum_huttiense_1147__.RAST.CDS.4095.
- Peptidoglycan polymer (n-1 subunits) + Prenol-45n teichoic acid-glucose substituted <=> glycerol teichoic acid (n=45), linked, glucose substituted + Undecaprenyl phosphate in the cytoplasm. Teichoic acid glucose substituted export, encoded by Herbaspirillum_huttiense_1147__.RAST.CDS.3797 and unknown gene.
- Peptidoglycan polymer (n-1 subunits) + Prenol-45n teichoic acid <=> glycerol teichoic acid (n=45), linked, unsubstituted + Undecaprenyl phosphate in the cytoplasm. Teichoic acid unsubstituted export, encoded by unknown gene and Herbaspirillum_huttiense_1147__.RAST.CDS.3797.
- H+ + NADPH + UDP-N-acetyl-3-O-(1-carboxyvinyl)-D-glucosamine => NADP+ + UDP-N-acetylmuramate in the cytoplasm. UDP-N-acetylenolpyruvoylglucosamine reductase (EC 1.1.1.158), encoded by Herbaspirillum_huttiense_1147__.RAST.CDS.3867.
- L-alanine + ATP + UDP-N-acetylmuramate => ADP + H+ + phosphate + UDP-N-acetylmuramoyl-L-alanine in the cytoplasm. UDP-N-acetylmuramoyl-L-alanine synthetase (EC 6.3.2.8), encoded by Herbaspirillum_huttiense_1147__.RAST.CDS.3638.
- ATP + D-Glutamate + UDP-N-acetylmuramoyl-L-alanine => ADP + H+ + phosphate + UDP-N-acetylmuramoyl-L-alanyl-D-glutamate in the cytoplasm. UDP-N-acetylmuramoyl-L-alanyl-D-glutamate synthetase (EC 6.3.2.9), encoded by Herbaspirillum_huttiense_1147__.RAST.CDS.3635.
- meso-2,6-Diaminoheptanedioate + ATP + UDP-N-acetylmuramoyl-L-alanyl-D-glutamate => ADP + H+ + phosphate + UDP-N-acetylmuramoyl-L-alanyl-D-gamma-glutamyl-meso-2,6-diaminopimelate in the cytoplasm. UDP-N-acetylmuramoyl-L-alanyl-D-glutamyl-meso-2,6-diaminopimelate synthetase (EC 6.3.2.13), encoded by Herbaspirillum_huttiense_1147__.RAST.CDS.3632.
- D-Alanyl-D-alanine + ATP + UDP-N-acetylmuramoyl-L-alanyl-D-gamma-glutamyl-meso-2,6-diaminopimelate => ADP + H+ + phosphate + UDP-N-acetylmuramoyl-L-alanyl-D-glutamyl-meso-2,6-diaminopimeloyl-D-alanyl-D-alanine in the cytoplasm. UDP-N-acetylmuramoyl-L-alanyl-D-glutamyl-meso-2,6-diaminopimeloyl-D-alanyl-D-alanine synthetase (EC 6.3.2.15), no gene assigned.
- Farnesyl diphosphate + 8 Isopentenyl diphosphate => 8 Diphosphate + Undecaprenyl diphosphate in the cytoplasm. Undecaprenyl diphosphate synthase (EC 2.5.1.31), encoded by Herbaspirillum_huttiense_1147__.RAST.CDS.815.